Valine, leucine and isoleucine degradation - Flavivirga abyssicola
KEGG pathway fay00280
Organism: Flavivirga abyssicola (Prokaryotes > Bacteria > Bacteroidota > Flavivirga)
Projected from a reference pathway through KEGG orthologs, so not all of it need apply to this organism.
Class: Metabolism > Amino acid metabolism

Propanoyl-CoA metabolism, propanoyl-CoA => succinyl-CoA (module M00741, partly present):
1) Propanoyl-CoA => (S)-Methylmalonyl-CoA. ATP + Propanoyl-CoA + HCO3- <=> ADP + Orthophosphate + (S)-Methylmalonyl-CoA (R01859, EC 6.4.1.3). Catalysed by propionyl-CoA carboxylase beta subunit: Q4Q34_14810.
2) (S)-Methylmalonyl-CoA <=> (R)-Methylmalonyl-CoA. (R)-Methylmalonyl-CoA <=> (S)-Methylmalonyl-CoA (R02765, EC 5.1.99.1). Catalysed by methylmalonyl-CoA/ethylmalonyl-CoA epimerase: mce (Q4Q34_07670).
3) (R)-Methylmalonyl-CoA <=> Succinyl-CoA (R00833, EC 5.4.99.2). Catalysed by methylmalonyl-CoA mutase: Q4Q34_02235, scpA (Q4Q34_02245).

Further reactions:
  L-Leucine <=> 4-Methyl-2-oxopentanoate. L-Leucine + 2-Oxoglutarate <=> 4-Methyl-2-oxopentanoate + L-Glutamate (R01090, EC 2.6.1.42). Catalysed by branched-chain amino acid aminotransferase: Q4Q34_13945, Q4Q34_14345.
  4-Methyl-2-oxopentanoate + Thiamin diphosphate => 3-Methyl-1-hydroxybutyl-ThPP. 4-Methyl-2-oxopentanoate + Thiamin diphosphate <=> 3-Methyl-1-hydroxybutyl-ThPP + CO2 (R07601, EC 1.2.4.4). Catalysed by 2-oxoisovalerate dehydrogenase E1 component: Q4Q34_16780.
  3-Methyl-1-hydroxybutyl-ThPP + Enzyme N6-(lipoyl)lysine <=> [Dihydrolipoyllysine-residue (2-methylpropanoyl)transferase] S-(3-methylbutanoyl)dihydrolipoyllysine + Thiamin diphosphate (R07602, EC 1.2.4.4). Catalysed by 2-oxoisovalerate dehydrogenase E1 component: Q4Q34_16780.
  Enzyme N6-(dihydrolipoyl)lysine => Enzyme N6-(lipoyl)lysine. Enzyme N6-(dihydrolipoyl)lysine + NAD+ <=> Enzyme N6-(lipoyl)lysine + NADH + H+ (R07618, EC 1.8.1.4). Catalysed by dihydrolipoyl dehydrogenase: lpdA (Q4Q34_15060), lpdA (Q4Q34_19000).
  3-Methylcrotonyl-CoA => 3-Methylglutaconyl-CoA. ATP + 3-Methylcrotonyl-CoA + HCO3- <=> ADP + Orthophosphate + 3-Methylglutaconyl-CoA (R04138, EC 6.4.1.4). Catalysed by 3-methylcrotonyl-CoA carboxylase beta subunit: Q4Q34_17860.
  (S)-3-Hydroxy-3-methylglutaryl-CoA => Acetoacetate. (S)-3-Hydroxy-3-methylglutaryl-CoA <=> Acetyl-CoA + Acetoacetate (R01360, EC 4.1.3.4). Catalysed by hydroxymethylglutaryl-CoA lyase: Q4Q34_00640.
  3-Methyl-2-oxobutanoic acid + Thiamin diphosphate => 2-Methyl-1-hydroxypropyl-ThPP. 3-Methyl-2-oxobutanoic acid + Thiamin diphosphate <=> 2-Methyl-1-hydroxypropyl-ThPP + CO2 (R07599, EC 1.2.4.4). Catalysed by 2-oxoisovalerate dehydrogenase E1 component: Q4Q34_16780.
  2-Methyl-1-hydroxypropyl-ThPP + Enzyme N6-(lipoyl)lysine <=> [Dihydrolipoyllysine-residue (2-methylpropanoyl)transferase] S-(2-methylpropanoyl)dihydrolipoyllysine + Thiamin diphosphate (R07600, EC 1.2.4.4). Catalysed by 2-oxoisovalerate dehydrogenase E1 component: Q4Q34_16780.
  (S)-3-Methyl-2-oxopentanoic acid + Thiamin diphosphate => 2-Methyl-1-hydroxybutyl-ThPP. (S)-3-Methyl-2-oxopentanoic acid + Thiamin diphosphate <=> 2-Methyl-1-hydroxybutyl-ThPP + CO2 (R07603, EC 1.2.4.4). Catalysed by 2-oxoisovalerate dehydrogenase E1 component: Q4Q34_16780.
  Enzyme N6-(lipoyl)lysine + 2-Methyl-1-hydroxybutyl-ThPP => [Dihydrolipoyllysine-residue (2-methylpropanoyl)transferase] S-(2-methylbutanoyl)dihydrolipoyllysine + Thiamin diphosphate. 2-Methyl-1-hydroxybutyl-ThPP + Enzyme N6-(lipoyl)lysine <=> [Dihydrolipoyllysine-residue (2-methylpropanoyl)transferase] S-(2-methylbutanoyl)dihydrolipoyllysine + Thiamin diphosphate (R07604, EC 1.2.4.4). Catalysed by 2-oxoisovalerate dehydrogenase E1 component: Q4Q34_16780.
  2-Methylacetoacetyl-CoA => Propanoyl-CoA + Acetyl-CoA. Propanoyl-CoA + Acetyl-CoA <=> CoA + 2-Methylacetoacetyl-CoA (R00927, EC 2.3.1.16). Catalysed by acetyl-CoA acyltransferase: Q4Q34_13045.
  Acetyl-CoA <=> Acetoacetyl-CoA. 2 Acetyl-CoA <=> CoA + Acetoacetyl-CoA (R00238, EC 2.3.1.16, 2.3.1.9). Catalysed by acetyl-CoA C-acetyltransferase: Q4Q34_15145; acetyl-CoA acyltransferase: Q4Q34_13045.
  (S)-Methylmalonate semialdehyde => Methylmalonate. (S)-Methylmalonate semialdehyde + NAD+ + H2O <=> Methylmalonate + NADH + H+ (R03869, EC 1.2.1.3). Catalysed by aldehyde dehydrogenase (NAD+): Q4Q34_15880.
  Acetoacetate <=> Acetoacetyl-CoA. Succinyl-CoA + Acetoacetate <=> Succinate + Acetoacetyl-CoA (R00410, EC 2.8.3.5). Catalysed by 3-oxoacid CoA-transferase subunit A: Q4Q34_06690, Q4Q34_10740; 3-oxoacid CoA-transferase subunit B: Q4Q34_06685, Q4Q34_10735.
  L-Valine <=> 3-Methyl-2-oxobutanoic acid. L-Valine + 2-Oxoglutarate <=> 3-Methyl-2-oxobutanoic acid + L-Glutamate (R01214, EC 2.6.1.42). Catalysed by branched-chain amino acid aminotransferase: Q4Q34_13945, Q4Q34_14345.
  L-Isoleucine <=> (S)-3-Methyl-2-oxopentanoic acid. L-Isoleucine + 2-Oxoglutarate <=> (S)-3-Methyl-2-oxopentanoic acid + L-Glutamate (R02199, EC 2.6.1.42). Catalysed by branched-chain amino acid aminotransferase: Q4Q34_13945, Q4Q34_14345.
